carnosine biosynthesis

Organism: Chlamydomonas reinhardtii
Source: ChlamyCyc 9.0 (computationally predicted pathway/genome database)

Reactions in order:
1. β-alanine + L-histidine + ATP => H+ + carnosine + ADP + phosphate (EC 6.3.2.11; CARNOSINE-SYNTHASE-RXN)
   enzyme: carnosine synthase, encoded by Cre13.g582800; evidence: computational

Genes (1): Cre13.g582800

Identifier: PWY66-420
Pathway class: Metabolic Regulator Biosynthesis
Linked pathways: β-alanine -> uracil degradation I (reductive)
Evidence: computational

Summary:
Supporting evidence for this pathway in Chlamydomonas reinhardtii: Enzyme(s) that catalyzes one or more of the key reactions in this pathway were predicted in Chlamydomonas reinhardtii. However, there is some evidence in the literature that this pathway is specialized to species that do not include Chlamydomonas reinhardtii.

Summary from MetaCyc:

General Background

Carnosine is a dipeptide found in abundance in the skeletal muscle and brain of many vertebrates and some invertebrates [PMID 20097752]. It was originally isolated by Gulewitsch and Amiradzibi over 100 years ago from Liebig's meat extract, the first-ever peptide isolated from animal tissue.

Carnosine is the best-known representative of a series of imidazole dipeptides such as homocarnosine, anserine and balenine. In 1938, Bate Smith realized that the pK value of carnosine (6.9) made it an ideal buffer at physiological pH and demonstrated that 40% of the buffer capacity of fast twitch muscle fibers is due to carnosine and other dipeptides [PMID 16994977]. 

Subsequent experiments have shown that carnosine can also serve as an antioxidant [PMID 3362866], metal chelating agent [PMID 6243942], neuromodulator [PMID 10501633] and suppressor of human cell senescence [PMID 19041712]. An allelic variant of β-Ala-His dipeptidase that resulted in increased enzyme activity and an association with susceptibility for diabetic nephropathy, suggested that L-carnosine may also be a protective factor in diabetic patients [PMID 17601992]. However, the molecular mechanism of carnosine activity remains a mystery.

About this Pathway

Carnosine is synthesized from β-alanine and L-histidine in an ATP dependent reaction catalyzed by carnosine synthase 1 [PMID 20097752]. β-alanine is synthesized in the liver, primarily via uracil degradation I (reductive). In mammals, β-alanine is not incorporated into proteins and much of the cellular pool of β-alanine is incorporated into carnosine. The rest is degraded via β-alanine degradation I.

The concentration of β alanine is the rate limiting factor in carnosine biosynthesis. Dietary supplementation of β alanine has been shown to increase the concentration of carnosine in muscles and attenuate fatigue in athletes [PMID 17690198][PMID 16868650].
